A KEGG organism pathway
Organism: Shewanella frigidimarina (Prokaryotes > Bacteria > other Gammaproteobacteria > Shewanella)
Derived from the reference map by orthology, which does not show that the pathway is active here.

Reaction sequence 1
Step 1: L-Glutamate => L-Glutamyl-tRNA(Glu). tRNA(Glu) + L-Glutamate + ATP <=> L-Glutamyl-tRNA(Glu) + Diphosphate + AMP (R05578, EC 6.1.1.17). Catalysed by glutamyl-tRNA synthetase: Sfri_2714.
Step 2: L-Glutamyl-tRNA(Glu) => (S)-4-Amino-5-oxopentanoate. L-Glutamyl-tRNA(Glu) + NADPH + H+ <=> (S)-4-Amino-5-oxopentanoate + tRNA(Glu) + NADP+ (R04109, EC 1.2.1.70). Catalysed by glutamyl-tRNA reductase: Sfri_0722.
Step 3: (S)-4-Amino-5-oxopentanoate => 5-Aminolevulinate. 5-Aminolevulinate <=> (S)-4-Amino-5-oxopentanoate (R02272, EC 5.4.3.8). Catalysed by glutamate-1-semialdehyde 2,1-aminomutase: Sfri_2980.
Step 4: 5-Aminolevulinate => Porphobilinogen. 2 5-Aminolevulinate <=> Porphobilinogen + 2 H2O (R00036, EC 4.2.1.24). Catalysed by porphobilinogen synthase: Sfri_0466.
Step 5: Porphobilinogen => Hydroxymethylbilane. 4 Porphobilinogen + H2O <=> Hydroxymethylbilane + 4 Ammonia (R00084, EC 2.5.1.61). Catalysed by hydroxymethylbilane synthase: Sfri_0440.
Step 6: Hydroxymethylbilane => Uroporphyrinogen III. Hydroxymethylbilane <=> Uroporphyrinogen III + H2O (R03165, EC 4.2.1.75). Catalysed by uroporphyrinogen-III synthase: Sfri_0439.
Step 7: Uroporphyrinogen III => Coproporphyrinogen III. Uroporphyrinogen III <=> Coproporphyrinogen III + 4 CO2 (R03197, EC 4.1.1.37). Catalysed by uroporphyrinogen decarboxylase: Sfri_0482.
Step 8: Coproporphyrinogen III => Protoporphyrinogen IX. Coproporphyrinogen III + Oxygen <=> Protoporphyrinogen IX + 2 CO2 + 2 H2O (R03220, EC 1.3.3.3). Catalysed by coproporphyrinogen III oxidase: Sfri_0030. Alternatively: Coproporphyrinogen III + 2 S-Adenosyl-L-methionine <=> Protoporphyrinogen IX + 2 CO2 + 2 L-Methionine + 2 5'-Deoxyadenosine (R06895, EC 1.3.98.3). Catalysed by oxygen-independent coproporphyrinogen III oxidase: Sfri_0042.
Step 9: Protoporphyrinogen IX => Protoporphyrin. Protoporphyrinogen IX + 3 Quinone <=> Protoporphyrin + 3 Hydroquinone (R09489, EC 1.3.5.3). Catalysed by menaquinone-dependent protoporphyrinogen oxidase: Sfri_0019, Sfri_0017, Sfri_0813.
Step 10: Protoporphyrin => Heme. Protoporphyrin + Fe2+ <=> Heme + 2 H+ (R00310, EC 4.98.1.1). Catalysed by protoporphyrin/coproporphyrin ferrochelatase: Sfri_2852.

Reaction sequence 2
Step 1: Cob(II)yrinate a,c diamide => Adenosyl cobyrinate a,c diamide. 2 ATP + 2 Cob(II)yrinate a,c diamide + [Reduced NADPH---hemoprotein reductase] <=> 2 Triphosphate + 2 Adenosyl cobyrinate a,c diamide + [Oxidized NADPH---hemoprotein reductase] (R12184, EC 2.5.1.17). Catalysed by cob(I)alamin adenosyltransferase: Sfri_0880.
Step 2: Adenosyl cobyrinate a,c diamide => Adenosyl cobyrinate hexaamide. Adenosyl cobyrinate a,c diamide + 4 L-Glutamine + 4 ATP + 4 H2O <=> Adenosyl cobyrinate hexaamide + 4 L-Glutamate + 4 Orthophosphate + 4 ADP (R05225, EC 6.3.5.10). Catalysed by adenosylcobyric acid synthase: Sfri_0879.
Step 3: Adenosyl cobyrinate hexaamide => Adenosyl cobinamide. ATP + Adenosyl cobyrinate hexaamide + (R)-1-Aminopropan-2-ol <=> ADP + Orthophosphate + Adenosyl cobinamide (R07302, EC 6.3.1.10). Catalysed by adenosylcobinamide-phosphate synthase: Sfri_2967.
Step 4: Adenosyl cobinamide => Adenosyl cobinamide phosphate. Adenosyl cobinamide + ATP <=> Adenosyl cobinamide phosphate + ADP (R05221, EC 2.7.1.156). Catalysed by adenosylcobinamide kinase / adenosylcobinamide-phosphate guanylyltransferase: Sfri_0878. Alternatively: Adenosyl cobinamide + GTP <=> Adenosyl cobinamide phosphate + GDP (R06558, EC 2.7.1.156). Catalysed by adenosylcobinamide kinase / adenosylcobinamide-phosphate guanylyltransferase: Sfri_0878.
* Alternative to steps 3-4: Adenosyl cobyrinate hexaamide => Adenosyl cobinamide phosphate. Adenosyl cobyrinate hexaamide + D-1-Aminopropan-2-ol O-phosphate + ATP <=> Adenosyl cobinamide phosphate + ADP + Orthophosphate (R06529, EC 6.3.1.10). Catalysed by adenosylcobinamide-phosphate synthase: Sfri_2967.
Step 5: Adenosyl cobinamide phosphate => Adenosine-GDP-cobinamide. Adenosyl cobinamide phosphate + GTP <=> Adenosine-GDP-cobinamide + Diphosphate (R05222, EC 2.7.7.62). Catalysed by adenosylcobinamide kinase / adenosylcobinamide-phosphate guanylyltransferase: Sfri_0878.
Step 6: New starting compound: Dimethylbenzimidazole => N1-(5-Phospho-alpha-D-ribosyl)-5,6-dimethylbenzimidazole. Nicotinate D-ribonucleotide + Dimethylbenzimidazole <=> Nicotinate + N1-(5-Phospho-alpha-D-ribosyl)-5,6-dimethylbenzimidazole + H+ (R04148, EC 2.4.2.21). Catalysed by nicotinate-nucleotide--dimethylbenzimidazole phosphoribosyltransferase: Sfri_0876.
Step 7: N1-(5-Phospho-alpha-D-ribosyl)-5,6-dimethylbenzimidazole => alpha-Ribazole. N1-(5-Phospho-alpha-D-ribosyl)-5,6-dimethylbenzimidazole + H2O <=> alpha-Ribazole + Orthophosphate (R04594, EC 3.1.3.73). Catalysed by alpha-ribazole phosphatase: Sfri_0873.
Step 8: Adenosine-GDP-cobinamide + alpha-Ribazole => Cobamide coenzyme. Cobamide coenzyme + GMP <=> Adenosine-GDP-cobinamide + alpha-Ribazole (R05223, EC 2.7.8.26). Catalysed by adenosylcobinamide-GDP ribazoletransferase: Sfri_0877.

Reaction sequence 3 (genes listed for only part of it)
Step 1: L-Glutamyl-tRNA(Glu) => (S)-4-Amino-5-oxopentanoate. Reaction R04109 (Sfri_0722), as in step 2 of reaction sequence 1.
Step 2: (S)-4-Amino-5-oxopentanoate => 5-Aminolevulinate. Reaction R02272 (Sfri_2980), as in step 3 of reaction sequence 1.
Step 3: 5-Aminolevulinate => Porphobilinogen. Reaction R00036 (Sfri_0466), as in step 4 of reaction sequence 1.
Step 4: Porphobilinogen => Hydroxymethylbilane. Reaction R00084 (Sfri_0440), as in step 5 of reaction sequence 1.
Step 5: Hydroxymethylbilane => Uroporphyrinogen III. Reaction R03165 (Sfri_0439), as in step 6 of reaction sequence 1.
Step 6: Uroporphyrinogen III => Precorrin 2. 2 S-Adenosyl-L-methionine + Uroporphyrinogen III <=> 2 S-Adenosyl-L-homocysteine + Precorrin 2 (R03194, EC 2.1.1.107). Catalysed by uroporphyrin-III C-methyltransferase: Sfri_3188, Sfri_1506; uroporphyrin-III C-methyltransferase: Sfri_0438.
Step 7: Precorrin 2 => Sirohydrochlorin. Precorrin 2 + NAD+ <=> Sirohydrochlorin + NADH + H+ (R03947, EC 1.3.1.76). Catalysed by precorrin-2 dehydrogenase: Sfri_2695.
Step 8: Sirohydrochlorin => Siroheme. Reaction R02864. No gene is listed for this step.

Further reactions
* Coproporphyrin III => Fe-coproporphyrin III. Fe-coproporphyrin III + 2 H+ <=> Coproporphyrin III + Fe2+ (R11329, EC 4.99.1.9). Catalysed by protoporphyrin/coproporphyrin ferrochelatase: Sfri_2852.
* Cob(I)yrinate a,c diamide => Adenosyl cobyrinate a,c diamide. Cob(I)yrinate a,c diamide + ATP <=> Adenosyl cobyrinate a,c diamide + Triphosphate (R05220, EC 2.5.1.17). Catalysed by cob(I)alamin adenosyltransferase: Sfri_0880.
* Uroporphyrinogen I => Coproporphyrinogen I. Uroporphyrinogen I <=> Coproporphyrinogen I + 4 CO2 (R04972, EC 4.1.1.37). Catalysed by uroporphyrinogen decarboxylase: Sfri_0482.
* Fe2+ => Fe3+. Oxygen + 4 Fe2+ + 4 H+ <=> 4 Fe3+ + 2 H2O (R00078, EC 1.16.3.1). Catalysed by bacterioferritin: Sfri_0958, Sfri_0957.
* Heme => Heme O. Heme + H2O + trans,trans-Farnesyl diphosphate <=> Heme O + Diphosphate (R07411, EC 2.5.1.141). Catalysed by heme o synthase: Sfri_0220, Sfri_0250.
* Heme O => Heme A. Heme O + H2O + 2 Acceptor <=> Heme A + 2 Reduced acceptor (R07412, EC 1.17.99.9). Catalysed by heme a synthase: Sfri_0251.
* Cob(I)alamin => Cobamide coenzyme. ATP + Cob(I)alamin <=> Triphosphate + Cobamide coenzyme (R01492, EC 2.5.1.17). Catalysed by cob(I)alamin adenosyltransferase: Sfri_0880.
* Cobinamide => Adenosyl cobinamide. ATP + Cobinamide <=> Triphosphate + Adenosyl cobinamide (R07268, EC 2.5.1.17). Catalysed by cob(I)alamin adenosyltransferase: Sfri_0880.

This pathway is Porphyrin metabolism - Shewanella frigidimarina.
KEGG pathway sfr00860
Class: Metabolism > Metabolism of cofactors and vitamins

Modules complete in this genome
* Heme biosynthesis, plants and bacteria, glutamate => heme (M00121)
* Cobalamin biosynthesis, cobyrinate a,c-diamide => cobalamin (M00122)
